Terpenoid backbone biosynthesis - Basfia succiniciproducens
KEGG pathway bsun00900
Organism: Basfia succiniciproducens (Prokaryotes > Bacteria > other Gammaproteobacteria > Basfia)
Derived from the reference map by orthology, which does not show that the pathway is active here.
Class: Metabolism > Metabolism of terpenoids and polyketides

C5 isoprenoid biosynthesis, non-mevalonate pathway (module M00096, partly present):
(1) D-Glyceraldehyde 3-phosphate + Pyruvate <=> 1-Deoxy-D-xylulose 5-phosphate. Pyruvate + D-Glyceraldehyde 3-phosphate <=> 1-Deoxy-D-xylulose 5-phosphate + CO2 (R05636, EC 2.2.1.7). Catalysed by 1-deoxy-D-xylulose-5-phosphate synthase: A4G13_03095.
(2) 1-Deoxy-D-xylulose 5-phosphate => 2-C-Methyl-D-erythritol 4-phosphate. 2-C-Methyl-D-erythritol 4-phosphate + NADP+ <=> 1-Deoxy-D-xylulose 5-phosphate + NADPH + H+ (R05688, EC 1.1.1.267). Catalysed by 1-deoxy-D-xylulose-5-phosphate reductoisomerase: A4G13_06935.
(3) 2-C-Methyl-D-erythritol 4-phosphate => 4-(Cytidine 5'-diphospho)-2-C-methyl-D-erythritol. 2-C-Methyl-D-erythritol 4-phosphate + CTP <=> 4-(Cytidine 5'-diphospho)-2-C-methyl-D-erythritol + Diphosphate (R05633, EC 2.7.7.60). Catalysed by 2-C-methyl-D-erythritol 4-phosphate cytidylyltransferase: A4G13_08305.
(4) 4-(Cytidine 5'-diphospho)-2-C-methyl-D-erythritol => 2-Phospho-4-(cytidine 5'-diphospho)-2-C-methyl-D-erythritol. 4-(Cytidine 5'-diphospho)-2-C-methyl-D-erythritol + ATP <=> 2-Phospho-4-(cytidine 5'-diphospho)-2-C-methyl-D-erythritol + ADP (R05634, EC 2.7.1.148). Catalysed by 4-diphosphocytidyl-2-C-methyl-D-erythritol kinase: A4G13_05140.
(5) 2-Phospho-4-(cytidine 5'-diphospho)-2-C-methyl-D-erythritol => 2-C-Methyl-D-erythritol 2,4-cyclodiphosphate. 2-Phospho-4-(cytidine 5'-diphospho)-2-C-methyl-D-erythritol <=> 2-C-Methyl-D-erythritol 2,4-cyclodiphosphate + CMP (R05637, EC 4.6.1.12). Catalysed by 2-C-methyl-D-erythritol 2,4-cyclodiphosphate synthase: A4G13_08300.
(6) 2-C-Methyl-D-erythritol 2,4-cyclodiphosphate => 1-Hydroxy-2-methyl-2-butenyl 4-diphosphate. 2-C-Methyl-D-erythritol 2,4-cyclodiphosphate + 2 Reduced ferredoxin <=> 1-Hydroxy-2-methyl-2-butenyl 4-diphosphate + H2O + 2 Oxidized ferredoxin (R08689, EC 1.17.7.1). Catalysed by (E)-4-hydroxy-3-methylbut-2-enyl-diphosphate synthase: A4G13_06890. Alternatively: 1-Hydroxy-2-methyl-2-butenyl 4-diphosphate + H2O + Oxidized flavodoxin <=> 2-C-Methyl-D-erythritol 2,4-cyclodiphosphate + Reduced flavodoxin (R10859, EC 1.17.7.3). Catalysed by (E)-4-hydroxy-3-methylbut-2-enyl-diphosphate synthase: A4G13_06890.
(7) 1-Hydroxy-2-methyl-2-butenyl 4-diphosphate => Isopentenyl diphosphate. 1-Hydroxy-2-methyl-2-butenyl 4-diphosphate + 2 Reduced ferredoxin + 2 H+ <=> Isopentenyl diphosphate + 2 Oxidized ferredoxin + H2O (R05884, EC 1.17.7.4). Catalysed by 4-hydroxy-3-methylbut-2-en-1-yl diphosphate reductase: A4G13_06070.
(8) Isopentenyl diphosphate <=> Dimethylallyl diphosphate. Reaction R01123. No gene is listed for this step.

C10-C20 isoprenoid biosynthesis, bacteria (module M00364, partly present):
(1) Dimethylallyl diphosphate + Isopentenyl diphosphate => Geranyl diphosphate. Dimethylallyl diphosphate + Isopentenyl diphosphate <=> Diphosphate + Geranyl diphosphate (R01658, EC 2.5.1.1). Catalysed by farnesyl diphosphate synthase: A4G13_03100.
(2) Geranyl diphosphate + Isopentenyl diphosphate => trans,trans-Farnesyl diphosphate. Geranyl diphosphate + Isopentenyl diphosphate <=> Diphosphate + trans,trans-Farnesyl diphosphate (R02003, EC 2.5.1.10). Catalysed by farnesyl diphosphate synthase: A4G13_03100.
(3) trans,trans-Farnesyl diphosphate + Isopentenyl diphosphate => Geranylgeranyl diphosphate. Reaction R02061. No gene is listed for this step.

Further reactions:
1-Hydroxy-2-methyl-2-butenyl 4-diphosphate => Dimethylallyl diphosphate. Dimethylallyl diphosphate + 2 Oxidized ferredoxin + H2O <=> 1-Hydroxy-2-methyl-2-butenyl 4-diphosphate + 2 Reduced ferredoxin + 2 H+ (R08210, EC 1.17.7.4). Catalysed by 4-hydroxy-3-methylbut-2-en-1-yl diphosphate reductase: A4G13_06070.
trans,trans-Farnesyl diphosphate => di-trans,poly-cis-Undecaprenyl diphosphate. trans,trans-Farnesyl diphosphate + 8 Isopentenyl diphosphate <=> di-trans,poly-cis-Undecaprenyl diphosphate + 8 Diphosphate (R06447, EC 2.5.1.31). Catalysed by undecaprenyl diphosphate synthase: A4G13_06930.
trans,trans-Farnesyl diphosphate => all-trans-Octaprenyl diphosphate. trans,trans-Farnesyl diphosphate + 5 Isopentenyl diphosphate <=> all-trans-Octaprenyl diphosphate + 5 Diphosphate (R09248, EC 2.5.1.90). Catalysed by octaprenyl-diphosphate synthase: A4G13_05455.
